Organism: Mangrovibacillus cuniculi. Proteins placed by automatic annotation (unreviewed entries).

Sub-pathway: protein N(6)-(lipoyl)lysine from lipoate
Step 1 of 2: lipoate--protein ligase (EC 6.3.1.20). Genes: G8O30_03085 (A0A7S8HF35)
  L-lysyl-[lipoyl-carrier protein] + (R)-lipoate + ATP = N(6)-[(R)-lipoyl]-L-lysyl-[lipoyl-carrier protein] + AMP + diphosphate + H(+) [RHEA:49288]

Pathway: protein lipoylation via exogenous pathway (protein modification) in Mangrovibacillus cuniculi.
